# Ascorbate and aldarate metabolism - Azospirillum thiophilum
KEGG pathway ati00053
Organism: Azospirillum thiophilum (Prokaryotes > Bacteria > Alphaproteobacteria > Azospirillum)
Derived from the reference map by orthology, which does not show that the pathway is active here.
Class: Metabolism > Carbohydrate metabolism

UDP-GlcA/GalA biosynthesis, UDP-Glc => UDP-GlcA => UDP-GalA (module M00999, complete in this genome):
(1) UDP-glucose => UDP-glucuronate. UDP-glucose + H2O + 2 NAD+ <=> UDP-glucuronate + 2 NADH + 2 H+ (R00286, EC 1.1.1.22). Catalysed by UDPglucose 6-dehydrogenase: AL072_23695, AL072_32425.
(2) UDP-glucuronate <=> UDP-D-galacturonate (R01385, EC 5.1.3.6). Catalysed by UDP-glucuronate 4-epimerase: AL072_07920.

Further reactions:
  L-Galactose => L-Galactono-1,4-lactone. L-Galactose + NAD+ <=> L-Galactono-1,4-lactone + NADH + H+ (R07675, EC 1.1.1.122). Catalysed by D-threo-aldose 1-dehydrogenase: AL072_10105.
  D-Glucuronolactone <=> D-Glucarate. D-Glucuronolactone + NAD+ + 2 H2O <=> D-Glucarate + NADH + H+ (R02957, EC 1.2.1.3). Catalysed by aldehyde dehydrogenase (NAD+): AL072_27450, AL072_30455.
  2,5-Dioxopentanoate <=> 2-Oxoglutarate. 2,5-Dioxopentanoate + NADP+ + H2O <=> 2-Oxoglutarate + NADPH + H+ (R00264, EC 1.2.1.26, 1.2.1.3). Catalysed by aldehyde dehydrogenase (NAD+): AL072_27450, AL072_30455; 2,5-dioxopentanoate dehydrogenase: AL072_31005.
  2-Dehydro-3-deoxy-L-arabinonate <=> 2,5-Dioxopentanoate. 2-Dehydro-3-deoxy-L-arabinonate <=> 2,5-Dioxopentanoate + H2O (R02278, EC 4.2.1.43). Catalysed by 2-keto-3-deoxy-L-arabinonate dehydratase: AL072_31000.

Modules complete in this genome:
  UDP-GlcA/GalA biosynthesis, UDP-Glc => UDP-GlcA => UDP-GalA (M00999)
